A KEGG organism pathway
Organism: Loa loa (eye worm) (Eukaryotes > Animals > other Ecdysozoa > Nematodes)
Genes are placed on KEGG's reference pathway by orthology. The organism may not use every step.

Reactions:
  Phenylpyruvate <=> L-Phenylalanine. L-Phenylalanine + 2-Oxoglutarate <=> Phenylpyruvate + L-Glutamate (R00694, EC 2.6.1.1, 2.6.1.5). Catalysed by tyrosine aminotransferase: LOAG_03223; aspartate aminotransferase, cytoplasmic: LOAG_10955.
  3-(4-Hydroxyphenyl)pyruvate <=> L-Tyrosine. L-Tyrosine + 2-Oxoglutarate <=> 3-(4-Hydroxyphenyl)pyruvate + L-Glutamate (R00734, EC 2.6.1.1, 2.6.1.5). Catalysed by tyrosine aminotransferase: LOAG_03223; aspartate aminotransferase, cytoplasmic: LOAG_10955.

Compounds on the reference map, across all species:
Phosphoenolpyruvate; L-Tryptophan; L-Phenylalanine; L-Tyrosine; Anthranilate; 5-Phospho-alpha-D-ribose 1-diphosphate; Phenylpyruvate; 3,4-Dihydroxybenzoate; Chorismate; Prephenate; D-Erythrose 4-phosphate; Quinate; D-Fructose 1,6-bisphosphate; L-Aspartate 4-semialdehyde; Indole; Shikimate; 3-Hydroxybenzoate; L-Arogenate; 3-Dehydroquinate; D-Fructose 1-phosphate; 3-(4-Hydroxyphenyl)pyruvate; 5-O-(1-Carboxyvinyl)-3-phosphoshikimate; 1-(2-Carboxyphenylamino)-1-deoxy-D-ribulose 5-phosphate; 3-Dehydroshikimate; Shikimate 3-phosphate; Indoleglycerol phosphate; N-(5-Phospho-D-ribosyl)anthranilate; 2-Dehydro-3-deoxy-D-arabino-heptonate 7-phosphate; 6-Deoxy-5-ketofructose 1-phosphate; 2-Amino-3,7-dideoxy-D-threo-hept-6-ulosonic acid; L-Homophenylalanine; 2-Oxo-4-phenylbutyric acid; 2-Benzylmalic acid; 3-Benzylmalic acid; (4R,5R)-4,5-Dihydroxycyclohexa-1(6),2-diene-1-carboxylate

The pathway described above: Phenylalanine, tyrosine and tryptophan biosynthesis - Loa loa (eye worm)
KEGG pathway loa00400
Class: Metabolism > Amino acid metabolism

Related pathways:
  Glycolysis / Gluconeogenesis; Pentose phosphate pathway; Ubiquinone and other terpenoid-quinone biosynthesis; Tyrosine metabolism; Phenylalanine metabolism; Tryptophan metabolism; Folate biosynthesis
